# Vesicle trafficking > ER export trafficking > Coat protein II (COPII) coatomer machinery > coat protein complex > scaffolding component Sec13

Organism: Musa acuminata
Source: MapMan bin assignment (PLAZA 5.0)

Genes assigned to this bin (3):
- Ma01_g16020
- Ma07_g27570
- Ma09_g19480

Identifier: 22.1.1.1.1
Parent bin: Vesicle trafficking > ER export trafficking > Coat protein II (COPII) coatomer machinery > coat protein complex
